Transport in Bacillus massilinigeriensis
Subsystem of 1805475.3 (emmamglass/ProbioticsAndWomensHealth), a genome-scale metabolic model of Bacillus massilinigeriensis. It holds 42 reactions.
The model file names no subsystems; reactions are grouped by the subsystem or pathway that their identifiers have in BiGG, VMH, KEGG or MetaCyc, so a group may be only a fragment of its pathway.

1. Folate Transport (Plasma Membrane) (rxn29888_c)
   Folate [extracellular] <-> Folate [cytosol]

2. TRANS-RXN-227.cm (rxn29082_c)
   Citrulline [extracellular] <-> Citrulline [cytosol]

3. Trans-Rxnavi-26584.Ce.Brachyexp.Siroheme_Siroheme (rxn29728_c)
   Siroheme [extracellular] <-> Siroheme [cytosol]

4. Phosphate-Transporting Atpase (rxn05145_c), EC 3.6.3.27, 3.A.1.7.-, 7.3.2.1
   H2O [extracellular] + Phosphate [extracellular] + ATP [cytosol] -> ADP [cytosol] + 2 Phosphate [cytosol] + H+ [cytosol]

5. deoxyadenosine transport via diffusion (extracellular to periplasm) (rxn08293_c)
   Deoxyadenosine [extracellular] <-> Deoxyadenosine [cytosol]

6. Rxnbwi-115367.Ce (rxn05166_c)
   Co2+ [extracellular] + H2O [extracellular] + ATP [cytosol] <-> ADP [cytosol] + Phosphate [cytosol] + H+ [cytosol] + Co2+ [cytosol]

7. Mg2+-Importing Atpase (rxn08924_c), EC 3.6.3.2, 7.2.2.m
   Mg [extracellular] + H2O [extracellular] + ATP [cytosol] -> ADP [cytosol] + Phosphate [cytosol] + H+ [cytosol] + Mg [cytosol]

8. Thiamine Transport Via Abc System (rxn05177_c), EC 7.6.2.p
   Thiamin [extracellular] + H2O [extracellular] + ATP [cytosol] -> ADP [cytosol] + Phosphate [cytosol] + H+ [cytosol] + Thiamin [cytosol]

9. Abc-Type Manganese Permease Complex (rxn05149_c), EC 3.6.3.35, 3.A.1.15.-, 7.2.2.c
   Mn2+ [extracellular] + H2O [extracellular] + ATP [cytosol] <-> Mn2+ [cytosol] + ADP [cytosol] + Phosphate [cytosol] + H+ [cytosol]

10. Biotin ABC transporter (rxn05223_c)
   BIOT [extracellular] + H2O [extracellular] + ATP [cytosol] -> ADP [cytosol] + Phosphate [cytosol] + H+ [cytosol] + BIOT [cytosol]

11. Cotransport of L-methionine and H+ (rxn47471_c)
   2 L-Methionine [extracellular] + 2 H+ [extracellular] <-> 2 L-Methionine [cytosol] + 2 H+ [cytosol]

12. Light_rxn_1 (rxn31584_c)
   2 NADPH [cytosol] + O2 [cytosol] + 14 H+ [cytosol] -> 2 H2O [extracellular] + 2 NADP [cytosol] + 12 H+ [extracellular]

13. Chloride/Proton Antiport (rxn08233_c)
   2 Cl- [extracellular] + H+ [extracellular] <-> H+ [cytosol] + 2 Cl- [cytosol]

14. Vitamin B6 Transport (Plasma Membrane) (rxn13097_c)
   Pyridoxol [extracellular] <-> Pyridoxol [cytosol]

15. Tetrathionate Reductase (rxn30533_c)
   Tetrathionate [extracellular] + Menaquinol 8 [extracellular] <-> Menaquinone 8 [cytosol] + 2 H2S2O3 [cytosol]

16. Nonpolar-Amino-Acid-Transporting Atpase (rxn05168_c), EC 3.6.3.22
   L-Valine [extracellular] + H2O [extracellular] + ATP [cytosol] -> ADP [cytosol] + Phosphate [cytosol] + H+ [cytosol] + L-Valine [cytosol]

17. Oxaloacetate Decarboxylase (na pump) (rxn30509_c)
   Oxaloacetate [extracellular] + H+ [extracellular] + 2 Na+ [extracellular] <-> CO2 [cytosol] + Pyruvate [cytosol] + 2 Na+ [cytosol]

18. nitrite Reductase (Menaquinole-8, periplasm) (rxn09019_c)
   Nitrite [extracellular] + H+ [extracellular] + 3 Menaquinol 8 [extracellular] -> 2 H2O [cytosol] + NH3 [cytosol] + 3 Menaquinone 8 [cytosol]

19. Choline Transport Via Abc System (rxn05159_c)
   Choline [extracellular] + H2O [extracellular] + ATP [cytosol] -> ADP [cytosol] + Phosphate [cytosol] + H+ [cytosol] + Choline [cytosol]

20. Cotransport of L-leucine and H+ (rxn46214_c)
   2 L-Leucine [extracellular] + 2 H+ [extracellular] <-> 2 H+ [cytosol] + 2 L-Leucine [cytosol]

21. Pantothenate transport via diffusion (rxn34523_c)
   PAN [extracellular] <-> PAN [cytosol]

22. JM_Cre_733 (rxn34088_c)
   Oxaloacetate [extracellular] + H+ [extracellular] + Citrate [extracellular] <-> Oxaloacetate [cytosol] + H+ [cytosol] + Citrate [cytosol]

23. calcium efflux  via ABC system (rxn05513_c), EC 3.6.3.-, 3.6.3.8, 7.2.2.h
   H2O [extracellular] + ATP [cytosol] + Ca2+ [extracellular] <-> ADP [cytosol] + Phosphate [cytosol] + Ca2+ [cytosol] + H+ [cytosol]

24. Cotransport of L-histidine and H+ (rxn44825_c)
   2 H+ [extracellular] + 2 L-Histidine [extracellular] <-> 2 H+ [cytosol] + 2 L-Histidine [cytosol]

25. Light_rxn_2 (rxn31585_c)
   3 ADP [cytosol] + 3 Phosphate [extracellular] + 14 H+ [extracellular] <-> 3 H2O [cytosol] + 3 ATP [cytosol] + 11 H+ [cytosol]

26. deoxycytidine transport via diffusion (extracellular to periplasm) (rxn08317_c)
   Deoxycytidine [extracellular] <-> Deoxycytidine [cytosol]

27. Nitrite Transport In Via Proton Symport, Reversible (rxn05625_c)
   Nitrite [extracellular] + H+ [extracellular] <-> H+ [cytosol] + Nitrite [cytosol]

28. Trans-Rxnbwi-115637.Ce.Maizeexp.Ile_Ile (rxn05244_c)
   H+ [extracellular] + L-Isoleucine [extracellular] <-> H+ [cytosol] + L-Isoleucine [cytosol]

29. L-Lysine Transport Out Via Proton Antiport Reversible (rxn05305_c)
   L-Lysine [extracellular] + H+ [extracellular] <-> L-Lysine [cytosol] + H+ [cytosol]

30. L-tyrosine transport via diffusion (extracellular to periplasm) (rxn09339_c)
   L-Tyrosine [extracellular] <-> L-Tyrosine [cytosol]

31. Cotransport of L-phenylalanine and H+ (rxn40745_c)
   2 L-Phenylalanine [extracellular] + 2 H+ [extracellular] <-> 2 L-Phenylalanine [cytosol] + 2 H+ [cytosol]

32. Trans-Rxnbwi-115362.Ce.Maizeexp.Asn_Asn (rxn05220_c)
   L-Asparagine [extracellular] <-> L-Asparagine [cytosol]

33. aspartate-glutamate peroxisomal shuttle (rxn09865_c)
   L-Glutamate [extracellular] + L-Aspartate [extracellular] <-> L-Glutamate [cytosol] + L-Aspartate [cytosol]

34. Cotransport of L-alanine and H+ (rxn47859_c)
   2 L-Alanine [extracellular] + 2 H+ [extracellular] <-> 2 L-Alanine [cytosol] + 2 H+ [cytosol]

35. Cotransport of L-cysteine and H+ (rxn47074_c)
   2 H+ [extracellular] + 2 L-Cysteine [extracellular] <-> 2 H+ [cytosol] + 2 L-Cysteine [cytosol]

36. L-threonine transport via diffusion (extracellular to periplasm) (rxn09307_c)
   L-Threonine [extracellular] <-> L-Threonine [cytosol]

37. Cotransport of L-glycine and H+ (rxn42058_c)
   2 Glycine [extracellular] + 2 H+ [extracellular] <-> 2 Glycine [cytosol] + 2 H+ [cytosol]

38. sodium independent glutamine/arginine exchange (rxn27379_c)
   L-Arginine [extracellular] + L-Glutamine [extracellular] <-> L-Arginine [cytosol] + L-Glutamine [cytosol]

39. Trans-Rxnbwi-115637.Ce.Maizeexp.Trp_Trp (rxn05663_c), EC 2.A.3.1.-
   L-Tryptophan [extracellular] + H+ [extracellular] <-> L-Tryptophan [cytosol] + H+ [cytosol]

40. D-Glucose Transport Via Pep:Pyr Pts (rxn05226_c)
   D-Glucose [extracellular] + Phosphoenolpyruvate [cytosol] -> Pyruvate [cytosol] + D-glucose-6-phosphate [cytosol]

41. Cotransport of L-serine and H+ (rxn42988_c)
   2 L-Serine [extracellular] + 2 H+ [extracellular] <-> 2 L-Serine [cytosol] + 2 H+ [cytosol]

42. Trans-Rxnbwi-115637.Ce.Maizeexp.Pro_Pro (rxn05638_c)
   H+ [extracellular] + L-Proline [extracellular] <-> H+ [cytosol] + L-Proline [cytosol]